Organism: Pannonibacter indicus. Proteins placed by automatic annotation (unreviewed entries).

Sub-pathway: sulfite from sulfate
Step 1 of 3: sulfate adenylyltransferase (EC 2.7.7.4). Genes: cysD (Ga0061067_10569, A0A0K6HZ59)
  sulfate + ATP + H(+) = adenosine 5'-phosphosulfate + diphosphate [RHEA:18133]
Step 1 of 3: sulfate adenylyltransferase (EC 2.7.7.4); adenylyl-sulfate kinase (EC 2.7.1.25). Genes: cysC (Ga0061067_10568, A0A0K6HZF7)
  sulfate + ATP + H(+) = adenosine 5'-phosphosulfate + diphosphate [RHEA:18133]
  adenosine 5'-phosphosulfate + ATP = 3'-phosphoadenylyl sulfate + ADP + H(+) [RHEA:24152]

Pathway: hydrogen sulfide biosynthesis (sulfur metabolism) in Pannonibacter indicus.
